MapMan bin: Multi-process regulation > phosphatidylinositol and inositol phosphate system > degradation > phosphatidylinositol phospholipase C (PI-PLC)
Species: Selaginella moellendorffii
Database: MapMan bin assignment (PLAZA 5.0)
Identifier: 27.5.2.8
Parent bin: Multi-process regulation > phosphatidylinositol and inositol phosphate system > degradation

Genes assigned to this bin (2):
- SMO164G0174
- SMO367G0078
